AT2G19050
Organism: Arabidopsis thaliana

Receptors in cell-cell communication lists:
- AT2G19130: listed by PlantPhoneDB; from STRING
- ProT3: listed by PlantPhoneDB; from STRING